Ubiquinone biosynthesis in Anaeromyxobacter diazotrophicus

Class: Cofactor biosynthesis. Proteins placed by automatic annotation (unreviewed entries).

Member: demethylmenaquinone methyltransferase (EC 2.1.1.163). Genes: menG (AMYX_32410, A0A7I9VQV2)
  a 2-demethylmenaquinol + S-adenosyl-L-methionine = a menaquinol + S-adenosyl-L-homocysteine + H(+) [RHEA:42640]
